A KEGG organism pathway
Organism: Tumebacillus algifaecis (Prokaryotes > Bacteria > Bacilli > Tumebacillus)
The steps and any description are KEGG's general ones. This genome's genes are matched to them by orthology.

Reaction sequence 1
(1) L-Aspartate => Iminoaspartate. L-Aspartate + Oxygen <=> Iminoaspartate + Hydrogen peroxide (R00481, EC 1.4.3.16). Catalysed by L-aspartate oxidase: nadB (CIG75_01700).
(2) Iminoaspartate => Quinolinate. Quinolinate + 2 H2O + Orthophosphate <=> Iminoaspartate + Glycerone phosphate (R04292, EC 2.5.1.72). Catalysed by quinolinate synthase: CIG75_01695.
(3) Quinolinate => Nicotinate D-ribonucleotide. Nicotinate D-ribonucleotide + Diphosphate + CO2 <=> Quinolinate + 5-Phospho-alpha-D-ribose 1-diphosphate (R03348, EC 2.4.2.19). Catalysed by nicotinate-nucleotide pyrophosphorylase (carboxylating): nadC (CIG75_01705).
(4) Nicotinate D-ribonucleotide <=> Deamino-NAD+. ATP + Nicotinate D-ribonucleotide <=> Diphosphate + Deamino-NAD+ (R03005, EC 2.7.7.18). Catalysed by nicotinate-nucleotide adenylyltransferase: CIG75_07060.
(5) Deamino-NAD+ => NAD+. ATP + Deamino-NAD+ + Ammonia <=> AMP + Diphosphate + NAD+ (R00189, EC 6.3.1.5). Catalysed by NAD+ synthase: nadE (CIG75_07160).

Further reactions
  Succinate semialdehyde => Succinate. Succinate semialdehyde + NAD+ + H2O <=> Succinate + NADH + H+ (R00713, EC 1.2.1.16). Catalysed by succinate-semialdehyde dehydrogenase / glutarate-semialdehyde dehydrogenase: gabD (CIG75_05080).
  Succinate semialdehyde => Succinate. Succinate semialdehyde + NADP+ + H2O <=> Succinate + NADPH + H+ (R00714, EC 1.2.1.16, 1.2.1.79). Catalysed by succinate-semialdehyde dehydrogenase / glutarate-semialdehyde dehydrogenase: gabD.
  Nicotinate D-ribonucleotide <=> Nicotinate. Nicotinate D-ribonucleotide + Diphosphate + ADP + Orthophosphate <=> Nicotinate + 5-Phospho-alpha-D-ribose 1-diphosphate + ATP + H2O + H+ (R01724, EC 6.3.4.21). Catalysed by nicotinate phosphoribosyltransferase: CIG75_01000.
  Nicotinate D-ribonucleotide => Nicotinate D-ribonucleoside. Nicotinate D-ribonucleotide + H2O <=> Nicotinate D-ribonucleoside + Orthophosphate (R03346, EC 3.1.3.5). Catalysed by 5'-nucleotidase: CIG75_05255, CIG75_15225; 5'/3'-nucleotidase: CIG75_09975.
  Nicotinate D-ribonucleoside <=> Nicotinate. Nicotinate D-ribonucleoside + Orthophosphate <=> Nicotinate + alpha-D-Ribose 1-phosphate + H+ (R02295, EC 2.4.2.1). Catalysed by purine-nucleoside phosphorylase: deoD (CIG75_01250).
  Nicotinamide D-ribonucleotide <=> NAD+. ATP + Nicotinamide D-ribonucleotide <=> Diphosphate + NAD+ (R00137, EC 2.7.7.18). Catalysed by nicotinate-nucleotide adenylyltransferase: CIG75_07060.
  NAD+ => NADP+. ATP + NAD+ <=> ADP + NADP+ (R00104, EC 2.7.1.23). Catalysed by NAD+ kinase: CIG75_13845.
  NAD+ => Nicotinamide. NAD+ + Histone N6-acetyl-L-lysine + H2O <=> Nicotinamide + Histone-L-lysine + O-Acetyl-ADP-ribose + H+ (R10633, EC 2.3.1.286). Catalysed by NAD-dependent protein deacetylase/lipoamidase: CIG75_08930, CIG75_16745.
  NAD+ => Nicotinamide. NAD+ + Protein N6-acetyl-L-lysine + H2O <=> Nicotinamide + Protein lysine + O-Acetyl-ADP-ribose + H+ (R10634, EC 2.3.1.286). Catalysed by NAD-dependent protein deacetylase/lipoamidase: CIG75_08930, CIG75_16745.
  NAD+ <=> NADP+. NADPH + NAD+ + H+ <=> NADP+ + NADH + H+ (R13176, EC 7.1.1.1). Catalysed by proton-translocating NAD(P)+ transhydrogenase subunit alpha: CIG75_19505.
  Nicotinamide D-ribonucleotide => Nicotinamide-beta-riboside. Nicotinamide D-ribonucleotide + H2O <=> Nicotinamide-beta-riboside + Orthophosphate (R02323, EC 3.1.3.5). Catalysed by 5'-nucleotidase: CIG75_05255, CIG75_15225; 5'/3'-nucleotidase: CIG75_09975.
  Nicotinamide-beta-riboside <=> Nicotinamide. Nicotinamide-beta-riboside + Orthophosphate <=> Nicotinamide + alpha-D-Ribose 1-phosphate (R02294, EC 2.4.2.1). Catalysed by purine-nucleoside phosphorylase: deoD.

This pathway is Nicotinate and nicotinamide metabolism - Tumebacillus algifaecis.
KEGG pathway tab00760
Class: Metabolism > Metabolism of cofactors and vitamins

Modules complete in this genome
  NAD biosynthesis, aspartate => quinolinate => NAD (M00115)
